A KEGG organism pathway
Organism: Corynebacterium tuberculostearicum (Prokaryotes > Bacteria > Actinomycetota > Corynebacterium)
The steps and any description are KEGG's general ones. This genome's genes are matched to them by orthology.

[Reaction sequence 1]
1) D-Glucose 1-phosphate => dTDP-glucose. dTTP + D-Glucose 1-phosphate <=> Diphosphate + dTDP-glucose (R02328, EC 2.7.7.24). Catalysed by glucose-1-phosphate thymidylyltransferase: rfbA (I6I74_06435).
2) dTDP-glucose => dTDP-4-oxo-6-deoxy-D-glucose. dTDP-glucose <=> dTDP-4-oxo-6-deoxy-D-glucose + H2O (R06513, EC 4.2.1.46). Catalysed by dTDP-glucose 4,6-dehydratase: rfbB (I6I74_06445).
3) dTDP-4-oxo-6-deoxy-D-glucose <=> dTDP-4-dehydro-beta-L-rhamnose (R06514, EC 5.1.3.13). Catalysed by dTDP-4-dehydrorhamnose 3,5-epimerase/reductase: rfbD (I6I74_06440).
4) dTDP-4-dehydro-beta-L-rhamnose => dTDP-L-rhamnose. dTDP-L-rhamnose + NADP+ <=> dTDP-4-dehydro-beta-L-rhamnose + NADPH + H+ (R02777, EC 1.1.1.133). Catalysed by dTDP-4-dehydrorhamnose 3,5-epimerase/reductase: rfbD.

The pathway described above: Polyketide sugar unit biosynthesis - Corynebacterium tuberculostearicum
KEGG pathway ctub00523
Class: Metabolism > Metabolism of terpenoids and polyketides

[Modules complete in this genome]
* dTDP-L-Rha biosynthesis, Glc-1P => dTDP-L-Rha (M00793)
